# Coenzyme metabolism > chlorophyll metabolism > chlorophyll biosynthesis > protochlorophyllide oxidoreductase (POR) activities > light-dependent POR chaperone (CPP1)

Organism: Triticum dicoccoides
Source: MapMan bin assignment (PLAZA 5.0)

Genes assigned to this bin (8):
- LOC119338063 (protein CHAPERONE-LIKE PROTEIN OF POR1, chloroplastic-like)
- LOC119285154 (protein CHAPERONE-LIKE PROTEIN OF POR1, chloroplastic-like)
- TRIDC2BG080010
- TRIDC5AG032300
- LOC119269549 (protein CHAPERONE-LIKE PROTEIN OF POR1, chloroplastic-like)
- LOC119330283 (protein CHAPERONE-LIKE PROTEIN OF POR1, chloroplastic-like)
- LOC119290953 (protein CHAPERONE-LIKE PROTEIN OF POR1, chloroplastic-like)
- TRIDC5BG034050

Identifier: 7.13.1.4.2
Parent bin: Coenzyme metabolism > chlorophyll metabolism > chlorophyll biosynthesis > protochlorophyllide oxidoreductase (POR) activities
